Lysine degradation - Staphylococcus xylosus SMQ-121
KEGG pathway sxl00310
Organism: Staphylococcus xylosus SMQ-121 (Prokaryotes > Bacteria > Bacilli > Staphylococcus)
Projected from a reference pathway through KEGG orthologs, so not all of it need apply to this organism.
Class: Metabolism > Amino acid metabolism

Reactions:
  5-Aminopentanoate <=> 5-Oxopentanoate. 5-Aminopentanoate + 2-Oxoglutarate <=> 5-Oxopentanoate + L-Glutamate (R02274, EC 2.6.1.48). Catalysed by 4-aminobutyrate aminotransferase / (S)-3-amino-2-methylpropionate transaminase / 5-aminovalerate transaminase: SXYLSMQ121_0217.
  5-Oxopentanoate <=> Glutarate. 5-Oxopentanoate + NAD+ + H2O <=> Glutarate + NADH + H+ (R02401, EC 1.2.1.20). Catalysed by succinate-semialdehyde dehydrogenase / glutarate-semialdehyde dehydrogenase: SXYLSMQ121_0116, SXYLSMQ121_0218.
  Glutaryl-CoA => Crotonoyl-CoA. Glutaryl-CoA + Electron-transferring flavoprotein <=> Crotonoyl-CoA + Reduced electron-transferring flavoprotein + CO2 (R02488, EC 1.3.8.6). Catalysed by glutaryl-CoA dehydrogenase: SXYLSMQ121_2479.
  Acetoacetyl-CoA => Acetyl-CoA. 2 Acetyl-CoA <=> CoA + Acetoacetyl-CoA (R00238, EC 2.3.1.9). Catalysed by acetyl-CoA C-acetyltransferase: SXYLSMQ121_0356, SXYLSMQ121_2124.
  [Dihydrolipoyllysine-residue succinyltransferase] S-glutaryldihydrolipoyllysine => Glutaryl-CoA. Glutaryl-CoA + Enzyme N6-(dihydrolipoyl)lysine <=> CoA + [Dihydrolipoyllysine-residue succinyltransferase] S-glutaryldihydrolipoyllysine (R02571, EC 2.3.1.61). Catalysed by 2-oxoglutarate dehydrogenase E2 component (dihydrolipoamide succinyltransferase): SXYLSMQ121_1364.
  Enzyme N6-(dihydrolipoyl)lysine => Enzyme N6-(lipoyl)lysine. Enzyme N6-(dihydrolipoyl)lysine + NAD+ <=> Enzyme N6-(lipoyl)lysine + NADH + H+ (R07618, EC 1.8.1.4). Catalysed by dihydrolipoyl dehydrogenase: SXYLSMQ121_1274, SXYLSMQ121_1696.
  D-Lysine <=> 6-Amino-2-oxohexanoate. D-Lysine + 2-Oxo acid <=> 6-Amino-2-oxohexanoate + D-Amino acid (R02851, EC 2.6.1.21). Catalysed by D-alanine transaminase: SXYLSMQ121_1052.
  4-Trimethylammoniobutanal => 4-Trimethylammoniobutanoate. 4-Trimethylammoniobutanal + NAD+ + H2O <=> 4-Trimethylammoniobutanoate + NADH + H+ (R03283, EC 1.2.1.3). Catalysed by aldehyde dehydrogenase (NAD+): SXYLSMQ121_0796, SXYLSMQ121_2440.
